# Bacterial invasion of epithelial cells - Alnus glutinosa (common alder)
KEGG pathway aglu05100
Organism: Alnus glutinosa (common alder) (Eukaryotes > Plants > Eudicots > Birch family)
Genes are placed on KEGG's reference pathway by orthology. The organism may not use every step.
Class: Human Diseases > Infectious disease: bacterial

[Genes]
133851230: rac-like GTP-binding protein RHO1 [K04392]
133857075: rac-like GTP-binding protein ARAC7 [K04392]
133860729: rac-like GTP-binding protein RAC2 [K04392]
133868442: rac-like GTP-binding protein RAC13 [K04392]
133870760: rac-like GTP-binding protein 5 [K04392]
133874867: rac-like GTP-binding protein 3 [K04392]
133879724: rac-like GTP-binding protein RAC2 isoform X1 [K04392]
133881558: rac-like GTP-binding protein RAC1 [K04392]
133860052: actin-related protein 2 [K17260]
133865611: actin-related protein 3 [K18584]
133861395: actin-related protein 2/3 complex subunit 1A-like isoform X1 [K05757]
133869467: actin-related protein 2/3 complex subunit 2A isoform X1 [K05758]
133873355: actin-related protein 2/3 complex subunit 2B isoform X1 [K05758]
133857300: actin-related protein 2/3 complex subunit 3 isoform X1 [K05756]
133872108: actin-related protein 2/3 complex subunit 4 [K05755]
133880185: actin-related protein 2/3 complex subunit 5A [K05754]
133862054: dynamin-2A-like [K01528; EC 3.6.5.5]
133881545: dynamin-2A [K01528; EC 3.6.5.5]
133862809: clathrin heavy chain 1 [K04646]
133878063: clathrin heavy chain 2-like [K04646]
133879626: DNA polymerase zeta processivity subunit isoform X1 [K13728]
